One subsystem of Gut microbiome atlas model msp_0311, a genome-scale metabolic model of unclassified Clostridiales 5 (metagenomic species pangenome msp_0311): 15 reactions.
The model file names no subsystems; reactions are grouped by the subsystem or pathway that their identifiers have in BiGG, VMH, KEGG or MetaCyc, so a group may be only a fragment of its pathway.

- L-Serine + indol -> H2O + L-Tryptophan in the cytosol. L-Serine hydro-lyase (adding indoleglycerol-phosphate) (EC 4.2.1.20), no gene assigned.
- H+ + Pretyrosine -> H2O + CO2 + L-Phenylalanine in the cytosol. L-Arogenate hydro-lyase (decarboxylating) (EC 4.2.1.51, 4.2.1.91), no gene assigned.
- H2O + Phosphoenolpyruvate + D-Erythrose4-phosphate -> Phosphate + H+ + DAHP in the cytosol. Phosphoenolpyruvate:D-erythrose-4-phosphate (EC 2.5.1.54, 4.1.2.15), no gene assigned.
- DAHP -> Phosphate + H+ + 5-Dehydroquinate in the cytosol. 2-Dehydro-3-deoxy-D-arabino-heptonate 7-phosphate phosphate-lyase (EC 4.2.3.4, 4.6.1.3), no gene assigned.
- 5-Dehydroquinate -> H2O + 3-Dehydroshikimate in the cytosol. 3-Dehydroquinate hydro-lyase (EC 4.2.1.10), no gene assigned.
- NADP + Shikimate <-> NADPH + H+ + 3-Dehydroshikimate in the cytosol. Shikimate:NADP+ 5-oxidoreductase (EC 1.1.1.25, 1.1.1.282), no gene assigned.
- Glyceraldehyde3-phosphate + indol -> Indoleglycerol phosphate in the cytosol. (1S,2R)-1-C-(indol-3-yl)glycerol 3-phosphate (EC 4.1.2.8, 4.2.1.20), no gene assigned.
- ATP + Shikimate -> ADP + 3-phosphoshikimate in the cytosol. ATP:shikimate 3-phosphotransferase (EC 2.7.1.71), no gene assigned.
- Phosphoenolpyruvate + 3-phosphoshikimate <-> Phosphate + H+ + 5-O--1-Carboxyvinyl-3-phosphoshikimate in the cytosol. Phosphoenolpyruvate:3-phosphoshikimate (EC 2.5.1.19), no gene assigned.
- 5-O--1-Carboxyvinyl-3-phosphoshikimate -> Phosphate + H+ + Chorismate in the cytosol. 5-O-(1-Carboxyvinyl)-3-phosphoshikimate phosphate-lyase (EC 4.2.3.5), no gene assigned.
- Chorismate -> Prephenate in the cytosol. Chorismate pyruvatemutase (EC 5.4.99.5), no gene assigned.
- H+ + Prephenate -> H2O + CO2 + Phenylpyruvate in the cytosol. Prephenate hydro-lyase (decarboxylating) (EC 4.2.1.51, 4.2.1.91), no gene assigned.
- NAD + Prephenate -> NADH + CO2 + p-hydroxyphenylpyruvate in the cytosol. Prephenate:NAD+ oxidoreductase(decarboxylating) (EC 1.3.1.12, 1.3.1.43, 1.3.1.52), no gene assigned.
- N-5-phosphoribosyl-anthranilate <-> 1-(2-carboxyphenylamino)-1-deoxyribulose 5-phosphate in the cytosol. N-(5-Phospho-beta-D-ribosyl)anthranilate ketol-isomerase (EC 5.3.1.24), no gene assigned.
- H+ + 1-(2-carboxyphenylamino)-1-deoxyribulose 5-phosphate -> H2O + CO2 + Indoleglycerol phosphate in the cytosol. 1-(2-Carboxyphenylamino)-1-deoxy-D-ribulose-5-phosphate (EC 4.1.1.48), no gene assigned.

Subsystem: Phenylalanine, tyrosine and tryptophan biosynthesis